AMP biosynthesis via de novo pathway in Enterococcus italicus DSM 15952

Class: Purine metabolism. Proteins placed by automatic annotation (unreviewed entries).

Sub-pathway: AMP from IMP
Step 1 of 2: adenylosuccinate synthase (EC 6.3.4.4). Genes: purA (HMPREF9088_0785, E6LEJ5)
  IMP + L-aspartate + GTP = N(6)-(1,2-dicarboxyethyl)-AMP + GDP + phosphate + 2 H(+) [RHEA:15753]
Step 2 of 2: adenylosuccinate lyase (EC 4.3.2.2). Genes: purB (HMPREF9088_1170, E6LFN0)
  (2S)-2-[5-amino-1-(5-phospho-beta-D-ribosyl)imidazole-4-carboxamido]succinate = 5-amino-1-(5-phospho-beta-D-ribosyl)imidazole-4-carboxamide + fumarate [RHEA:23920]
  N(6)-(1,2-dicarboxyethyl)-AMP = fumarate + AMP [RHEA:16853]
